Neisseria sp. KEM232

Carbohydrate-active enzymes of this genome, by CAZy family (locus or protein name [GenBank protein]).
Taxonomy ID: 655307
Lineage: cellular organisms; Bacteria; Pseudomonadati; Pseudomonadota; Betaproteobacteria; Neisseriales; Neisseriaceae; Neisseria; unclassified Neisseria
Glycoside Hydrolases (GH) in 7 proteins; GlycosylTransferases (GT) in 18 proteins; Carbohydrate Esterases (CE) in 1 proteins; Carbohydrate-Binding Modules (CBM) in 5 proteins

GH23
  CGZ77_03860 [ASP16959.1]
  CGZ77_08335 [ASP17748.1]
GH23+CBM50+CBM50+CBM50
  CGZ77_04990 [ASP17154.1]
GH102
  CGZ77_09680 [ASP17988.1]
GH103
  CGZ77_07725 (MltB) [ASP17639.1]
GH108
  CGZ77_02470 [ASP16700.1]
GHnc
  CGZ77_02045 [ASP16619.1]
GT2
  CGZ77_02290 [ASP16666.1]
  CGZ77_08820 [ASP17833.1]
  CGZ77_01105 [ASP16452.1]
GT4
  CGZ77_05875 [ASP17312.1]
  CGZ77_05665 [ASP17270.1]
  CGZ77_09525 [ASP17961.1]
GT9
  CGZ77_11175 (WaaC) [ASP18230.1]
  CGZ77_01160 (WaaF) [ASP16462.1]
  CGZ77_08865 [ASP17841.1]
GT19
  CGZ77_05675 [ASP17272.1]
GT28
  CGZ77_09925 (MurG) [ASP18024.1]
GT30
  CGZ77_09290 [ASP17918.1]
GT51
  CGZ77_03545 [ASP16899.1]
  CGZ77_04585 (MtgA) [ASP17084.1]
GT104
  CGZ77_08235 [ASP17731.1]
GT107+GT107
  CGZ77_00050 [ASP16272.1]
GT119
  CGZ77_09930 (FtsW) [ASP18025.1]
  CGZ77_08065 [ASP17701.1]
CE11
  CGZ77_11150 [ASP18466.1]
CBM13
  CGZ77_05465 [ASP17232.1]
CBM50
  CGZ77_07075 [ASP17526.1]
  CGZ77_06085 [ASP17351.1]
  CGZ77_10450 [ASP18116.1]